Valine, leucine, and isoleucine metabolism in Streptococcus criceti HS 6
Subsystem of EMBL GEMs Streptococcus criceti HS 6, a genome-scale metabolic model of Streptococcus criceti HS 6. It holds 14 reactions and 10 genes.
The model file names no subsystems; reactions are grouped by the subsystem or pathway that their identifiers have in BiGG, VMH, KEGG or MetaCyc, so a group may be only a fragment of its pathway.

- H+ + 2 Pyruvate → (S)-2-Acetolactate + CO2 in the cytosol. Acetolactate synthase (EC 2.2.1.6), encoded by WP_004225373.1 and WP_004226495.1.
- (R)-2,3-Dihydroxy-3-methylbutanoate → 3-Methyl-2-oxobutanoate + H2O in the cytosol. Dihydroxy-acid dehydratase (2,3-dihydroxy-3-methylbutanoate) (EC 4.2.1.9), encoded by WP_004228137.1.
- 3-Methyl-2-oxobutanoate + Acetyl-CoA + H2O → 3-Carboxy-3-hydroxy-4-methylpentanoate + Coenzyme A + H+ in the cytosol. 2-isopropylmalate synthase (EC 2.3.3.13), encoded by WP_004225302.1.
- 2-Isopropylmaleate + H2O ⇌ 3-Carboxy-3-hydroxy-4-methylpentanoate in the cytosol. 2-isopropylmalate hydratase (EC 4.2.1.33), encoded by WP_004229905.1 and WP_004229909.1.
- 2-Oxoglutarate + L-Valine ⇌ 3-Methyl-2-oxobutanoate + L-Glutamate in the cytosol. Valine transaminase (EC 2.6.1.6), encoded by WP_004227632.1.
- 2-Oxoglutarate + L-Isoleucine ⇌ (S)-3-Methyl-2-oxopentanoate + L-Glutamate in the cytosol. Isoleucine transaminase (EC 2.6.1.42), encoded by WP_004227632.1.
- 2-Oxoglutarate + L-Leucine ⇌ 4-Methyl-2-oxopentanoate + L-Glutamate in the cytosol. Leucine transaminase (EC 2.6.1.67), encoded by WP_004227632.1.
- 3-Carboxy-2-hydroxy-4-methylpentanoate + Nicotinamide adenine dinucleotide → 3-Carboxy-4-methyl-2-oxopentanoate + H+ + Nicotinamide adenine dinucleotide - reduced in the cytosol. 3-isopropylmalate dehydrogenase (EC 1.1.1.85), encoded by WP_004226348.1.
- 3-Carboxy-4-methyl-2-oxopentanoate + H+ → 4-Methyl-2-oxopentanoate + CO2 in the cytosol. 2-Oxo-4-methyl-3-carboxypentanoate decarboxylation (EC 1.1.1.85), encoded by WP_004226348.1 (can also be spontaneous).
- 3-Carboxy-2-hydroxy-4-methylpentanoate ⇌ 2-Isopropylmaleate + H2O in the cytosol. 3-isopropylmalate dehydratase (EC 4.2.1.33), encoded by WP_004229905.1 and WP_004229909.1.
- L-Threonine → 2-Oxobutanoate + Ammonium in the cytosol. L-threonine deaminase (EC 4.3.1.19), encoded by WP_004228343.1.
- 2-Oxobutanoate + H+ + Pyruvate → (S)-2-Aceto-2-hydroxybutanoate + CO2 in the cytosol. 2-aceto-2-hydroxybutanoate synthase (EC 2.2.1.6), encoded by WP_004225373.1 and WP_004226495.1.
- (S)-2-Aceto-2-hydroxybutanoate + H+ + Nicotinamide adenine dinucleotide phosphate - reduced ⇌ (R)-2,3-Dihydroxy-3-methylpentanoate + Nicotinamide adenine dinucleotide phosphate in the cytosol. Ketol-acid reductoisomerase (2-Acetolactate) (EC 1.1.1.86), encoded by WP_004228024.1.
- (R)-2,3-Dihydroxy-3-methylpentanoate → (S)-3-Methyl-2-oxopentanoate + H2O in the cytosol. Dihydroxy-acid dehydratase (2,3-dihydroxy-3-methylpentanoate) (EC 4.2.1.9), encoded by WP_004228137.1.